Tnfrsf4
Organism: Mus musculus (translated from human by orthology)
Evidence: text mining, prediction, high-throughput screens or automatic expansion of pathway diagrams; not curated as such by hand
Identifier: B1ASL3

Text-mined or predicted regulation:
Ets1 (Protein C-ets-1) regulates transcription of Tnfrsf4 [ARACNe-GTEx, PAZAR, DoRothEA confidence D; PMID 20019798]
Nfkb1 (Nuclear factor NF-kappa-B p105 subunit) induces transcription of Tnfrsf4 [ExTRI; PMID 17641042]
Rela (Transcription factor p65) induces transcription of Tnfrsf4 [ExTRI; PMID 17641042]
Sp3 (Transcription factor Sp3) induces transcription of Tnfrsf4 [ExTRI; PMID 17641042]
Transcription factors without a cited paper, each regulates transcription of Tnfrsf4: Egr1, Fos [PAZAR, DoRothEA confidence D]